geranylgeranyl diphosphate biosynthesis

Organism: Medicago truncatula
Source: MtruncatulaCyc table of 20230103 (computationally predicted pathway/genome database)

Reactions in order:
1. (2E,6E)-farnesyl diphosphate + 3-methylbut-3-en-1-yl diphosphate => geranylgeranyl diphosphate + diphosphate (EC 2.5.1.29; FARNESYLTRANSTRANSFERASE-RXN)
   enzyme: geranylgeranyl diphosphate synthase, encoded by MtrunA17_Chr2g0313871, MtrunA17_Chr5g0403581, MtrunA17_Chr5g0444251, MtrunA17_Chr8g0373601, MtrunA17_Chr8g0375771

Genes (5): MtrunA17_Chr2g0313871, MtrunA17_Chr5g0403581, MtrunA17_Chr5g0444251, MtrunA17_Chr8g0373601, MtrunA17_Chr8g0375771

Identifier: PWY-5120
Synonyms: GGPP biosynthesis
Pathway class: Geranylgeranyl Diphosphate Biosynthesis
Part of: superpathway of geranylgeranyldiphosphate biosynthesis I (via mevalonate); superpathway of geranylgeranyl diphosphate biosynthesis II (via MEP); superpathway of phylloquinol biosynthesis
Linked pathways: (2E,6E)-farnesyl diphosphate -> trans, trans-farnesyl diphosphate biosynthesis
Evidence in the reference record: computational

Summary (from the reference record of this pathway):
General Information: Geranylgeranyl pyrophosphate (GGPP) is a crucial compound involved in the biosynthesis of a variety of terpenoids including chlorophylls, carotenoids, tocopherols, plastoquinones, and the plant hormones gibberellin and abscisic acid [PMID 12427975]. Moreover, GGPP is also used in posttranslational modifications of proteins (geranylgeranylation) which is important for membrane adhesion as well as the function of some proteins [PMID 11500541, 16183844]. In plants, GGPP is synthesized in two compartments at least: the cytosol and plastids. In both these compartments the formation of GGPP from isopentenyl pyrophosphate (IPP) and dimethylallyl pyrophosphate (DMAPP) is achieved through the same sequence of reactions, but the origin of the IPP and DMAPP differs. In the plastid, these compounds come from the methylerythritol phosphate pathway I whereas in the cytosol, they come from the mevalonate pathway I. The metabolic fate of GGPP also differs in the two compartments. Cytosolic GGPP is primarily used for protein geranylgeranylation whereas plastidic GGPP is used as an input into many important metabolic pathways [PMID 12427975].
